# Lipoic acid metabolism - Zymobacter palmae
KEGG pathway zpl00785
Organism: Zymobacter palmae (Prokaryotes > Bacteria > other Gammaproteobacteria > Zymobacter)
Derived from the reference map by orthology, which does not show that the pathway is active here.
Class: Metabolism > Metabolism of cofactors and vitamins

Pyruvate oxidation, pyruvate => acetyl-CoA (module M00307, complete in this genome):
1. Pyruvate + Thiamin diphosphate => 2-(alpha-Hydroxyethyl)thiamine diphosphate. Pyruvate + Thiamin diphosphate <=> 2-(alpha-Hydroxyethyl)thiamine diphosphate + CO2 (R00014, EC 1.2.4.1). Catalysed by pyruvate dehydrogenase E1 component: ZBT109_1153.
2. 2-(alpha-Hydroxyethyl)thiamine diphosphate + Enzyme N6-(lipoyl)lysine <=> [Dihydrolipoyllysine-residue acetyltransferase] S-acetyldihydrolipoyllysine + Thiamin diphosphate (R03270, EC 1.2.4.1). Catalysed by pyruvate dehydrogenase E1 component: ZBT109_1153.
3. [Dihydrolipoyllysine-residue acetyltransferase] S-acetyldihydrolipoyllysine => Acetyl-CoA + Enzyme N6-(dihydrolipoyl)lysine. Acetyl-CoA + Enzyme N6-(dihydrolipoyl)lysine <=> CoA + [Dihydrolipoyllysine-residue acetyltransferase] S-acetyldihydrolipoyllysine (R02569, EC 2.3.1.12). Catalysed by pyruvate dehydrogenase E2 component (dihydrolipoyllysine-residue acetyltransferase): ZBT109_1154.
  Alternative to steps 1-3: Pyruvate => Acetyl-CoA. Pyruvate + CoA + NAD+ <=> Acetyl-CoA + CO2 + NADH + H+ (R00209, EC 1.2.1.104). Catalysed by pyruvate dehydrogenase E1 component: ZBT109_1153; dihydrolipoyl dehydrogenase: ZBT109_0395, ZBT109_1177; pyruvate dehydrogenase E2 component (dihydrolipoyllysine-residue acetyltransferase): ZBT109_1154.
4. Enzyme N6-(dihydrolipoyl)lysine <=> Enzyme N6-(lipoyl)lysine. Enzyme N6-(dihydrolipoyl)lysine + NAD+ <=> Enzyme N6-(lipoyl)lysine + NADH + H+ (R07618, EC 1.8.1.4). Catalysed by dihydrolipoyl dehydrogenase: ZBT109_0395, ZBT109_1177.

Lipoic acid biosynthesis, plants and bacteria, octanoyl-ACP => dihydrolipoyl-E2/H (module M00881, complete in this genome):
1. Octanoyl-[acp] => [Lipoyl-carrier protein E2]-N6-octanoyl-L-lysine. Octanoyl-[acp] + Lipoyl-carrier protein E2 <=> [Lipoyl-carrier protein E2]-N6-octanoyl-L-lysine + Acyl-carrier protein (R12427, EC 2.3.1.181). Catalysed by lipoyl(octanoyl) transferase: ZBT109_1414.
2. [Lipoyl-carrier protein E2]-N6-octanoyl-L-lysine => Enzyme N6-(dihydrolipoyl)lysine. [Lipoyl-carrier protein E2]-N6-octanoyl-L-lysine + [Fe-S] cluster scaffold protein carrying a [4Fe-4S]2+ cluster + 2 S-Adenosyl-L-methionine + 2 Reduced [2Fe-2S] ferredoxin + 8 H+ <=> Enzyme N6-(dihydrolipoyl)lysine + [Fe-S] cluster scaffold protein + 2 Hydrogen sulfide + 4 Fe2+ + 2 L-Methionine + 2 5'-Deoxyadenosine + 2 Oxidized [2Fe-2S] ferredoxin (R12423, EC 2.8.1.8). Catalysed by lipoyl synthase: ZBT109_1413.
3. From the substrate of step 1: Octanoyl-[acp] => [Glycine cleavage system H]-N6-octanoyl-L-lysine. Octanoyl-[acp] + Glycine cleavage system H <=> [Glycine cleavage system H]-N6-octanoyl-L-lysine + Acyl-carrier protein (R12428, EC 2.3.1.181). Catalysed by lipoyl(octanoyl) transferase: ZBT109_1414.
4. [Glycine cleavage system H]-N6-octanoyl-L-lysine => Dihydrolipoylprotein. [Glycine cleavage system H]-N6-octanoyl-L-lysine + [Fe-S] cluster scaffold protein carrying a [4Fe-4S]2+ cluster + 2 S-Adenosyl-L-methionine + 2 Reduced [2Fe-2S] ferredoxin + 8 H+ <=> Dihydrolipoylprotein + [Fe-S] cluster scaffold protein + 2 Hydrogen sulfide + 4 Fe2+ + 2 L-Methionine + 2 5'-Deoxyadenosine + 2 Oxidized [2Fe-2S] ferredoxin (R12424, EC 2.8.1.8). Catalysed by lipoyl synthase: ZBT109_1413.

Further reactions:
  Dihydrolipoylprotein <=> Lipoylprotein. Dihydrolipoylprotein + NAD+ <=> Lipoylprotein + NADH + H+ (R03815, EC 1.8.1.4). Catalysed by dihydrolipoyl dehydrogenase: ZBT109_0395, ZBT109_1177.
  2-Oxoglutarate + Thiamin diphosphate => 3-Carboxy-1-hydroxypropyl-ThPP. 2-Oxoglutarate + Thiamin diphosphate <=> 3-Carboxy-1-hydroxypropyl-ThPP + CO2 (R00621, EC 1.2.4.2). Catalysed by 2-oxoglutarate dehydrogenase E1 component: ZBT109_1175.
  3-Carboxy-1-hydroxypropyl-ThPP + Enzyme N6-(lipoyl)lysine <=> [Dihydrolipoyllysine-residue succinyltransferase] S-succinyldihydrolipoyllysine + Thiamin diphosphate (R03316, EC 1.2.4.2). Catalysed by 2-oxoglutarate dehydrogenase E1 component: ZBT109_1175.
  [Dihydrolipoyllysine-residue succinyltransferase] S-glutaryldihydrolipoyllysine => Enzyme N6-(dihydrolipoyl)lysine + Glutaryl-CoA. Glutaryl-CoA + Enzyme N6-(dihydrolipoyl)lysine <=> CoA + [Dihydrolipoyllysine-residue succinyltransferase] S-glutaryldihydrolipoyllysine (R02571, EC 2.3.1.61). Catalysed by 2-oxoglutarate dehydrogenase E2 component (dihydrolipoamide succinyltransferase): ZBT109_1176.
  [Dihydrolipoyllysine-residue succinyltransferase] S-succinyldihydrolipoyllysine => Succinyl-CoA + Enzyme N6-(dihydrolipoyl)lysine. Succinyl-CoA + Enzyme N6-(dihydrolipoyl)lysine <=> CoA + [Dihydrolipoyllysine-residue succinyltransferase] S-succinyldihydrolipoyllysine (R02570, EC 2.3.1.61). Catalysed by 2-oxoglutarate dehydrogenase E2 component (dihydrolipoamide succinyltransferase): ZBT109_1176.

Modules complete in this genome:
  Pyruvate oxidation, pyruvate => acetyl-CoA (M00307)
  Lipoic acid biosynthesis, plants and bacteria, octanoyl-ACP => dihydrolipoyl-E2/H (M00881)
